7-cyano-7-deazaguanine biosynthesis in Algoriphagus yeomjeoni

Class: Purine metabolism. Proteins placed by automatic annotation (unreviewed entries).

Member: 6-carboxytetrahydropterin synthase (EC 4.1.2.50). Genes: LV83_02668 (A0A327P829), LV83_02261 (A0A327PDF1)
  7,8-dihydroneopterin 3'-triphosphate + H2O = 6-carboxy-5,6,7,8-tetrahydropterin + triphosphate + acetaldehyde + 2 H(+) [RHEA:27966]
Member: 7-carboxy-7-deazaguanine synthase (EC 4.3.99.3). Genes: queE (LV83_02254, A0A327PGF0)
  6-carboxy-5,6,7,8-tetrahydropterin + H(+) = 7-carboxy-7-carbaguanine + NH4(+) [RHEA:27974]
